Pathway: Other types of O-glycan biosynthesis - Betta splendens (Siamese fighting fish)
KEGG pathway bspl00514
Organism: Betta splendens (Siamese fighting fish) (Eukaryotes > Animals > Fishes > other Teleostei)
Derived from the reference map by orthology, which does not show that the pathway is active here.
Class: Metabolism > Glycan biosynthesis and metabolism

[Reactions]
  UDP-alpha-D-galactose + Procollagen 5-hydroxy-L-lysine <=> UDP + 5-(D-Galactosyloxy)-L-lysine-procollagen (R03380, EC 2.4.1.50). Catalysed by collagen beta-1,O-galactosyltransferase: colgalt1b (114851484), colgalt2b (114853001), colgalt1a (114860980), cercam (114866793); lysyl hydroxylase/galactosyltransferase/glucosyltransferase: plod3 (114851242).
  UDP-glucose + 5-(D-Galactosyloxy)-L-lysine-procollagen <=> UDP + 1,2-D-Glucosyl-5-D-(galactosyloxy)-L-lysine-procollagen (R04491, EC 2.4.1.66). Catalysed by lysyl hydroxylase/galactosyltransferase/glucosyltransferase: plod3.
  UDP-N-acetyl-D-galactosamine + [Protein]-L-serine <=> UDP + Tn antigen (R05907, EC 2.4.1.41). Catalysed by polypeptide N-acetylgalactosaminyltransferase: galnt1 (114842539), galnt3 (114846790), galnt13 (114847450), 114847519, galnt16 (114848533), galnt7 (114851407), galnt18b (114851829), galnt2 (114852415), galnt11 (114853957), 114856774, 114856947, 114856957, galnt6 (114858480), galnt9 (114861833), 114863171, 114865760, galnt4 (114865765), galnt12 (114865766), galnt17 (114867855), 114869446.
  UDP-D-galactose + Tn antigen <=> UDP + Thomsen-Friedenreich antigen (R05908, EC 2.4.1.122). Catalysed by glycoprotein-N-acetylgalactosamine 3-beta-galactosyltransferase: c1galt1lb (114856336), c1galt1la (114859176), c1galt1a (114865681); C1GALT1-specific chaperone 1: c1galt1c1 (114863893).
  Dolichyl phosphate D-mannose + [Protein]-L-serine <=> Dolichyl phosphate + G13027 (R07620, EC 2.4.1.109). Catalysed by dolichyl-phosphate-mannose-protein mannosyltransferase: pomt1 (114862626).
  UDP-D-xylose + G13051 <=> UDP + G03532 (R09290, EC 2.4.2.42). Catalysed by UDP-D-xylose:beta-D-glucoside alpha-1,3-D-xylosyltransferase: gxylt2 (114855602), 114857347, gxylt1b (114863220).
  GDP-L-fucose + [Protein]-L-serine <=> GDP + G13052 (R09295, EC 2.4.1.221). Catalysed by peptide-O-fucosyltransferase: pofut2 (114846705), pofut1 (114859031).
  UDP-N-acetyl-D-glucosamine + G13052 <=> UDP + G13053 (R09296, EC 2.4.1.222). Catalysed by fringe: rfng (114845974), 114859896, lfng (114860343), mfng (114861345).
  CMP-N-acetylneuraminate + G13054 <=> CMP + G05914 (R09297, EC 2.4.3.6). Catalysed by N-acetyllactosaminide alpha-2,3-sialyltransferase (sialyltransferase 6): st3gal3b (114845170), st3gal3a (114853046).
  CMP-N-acetylneuraminate + G13054 <=> CMP + G10982 (R09298, EC 2.4.3.1). Catalysed by beta-galactoside alpha-2,6-sialyltransferase (sialyltransferase 1): st6gal1 (114869449); beta-galactoside alpha-2,6-sialyltransferase (sialyltransferase 2): st6gal2a (114847594).
  UDP-D-galactose + G13053 <=> UDP + G13054 (R09299, EC 2.4.1.-). Catalysed by beta-1,4-galactosyltransferase 1: 114854399, 114864146, 114864147, 114869532; beta-1,4-galactosyltransferase 2: b4galt2 (114843885); beta-1,4-galactosyltransferase 3: si:dkey-199f5.8 (114842789), b4galt3 (114858227).
  UDP-N-acetyl-D-glucosamine + [Protein]-L-serine <=> UDP + G12573 (R09304, EC 2.4.1.255). Catalysed by protein O-GlcNAc transferase: ogt.1 (114864220); EGF domain-specific O-GlcNAc transferase: eogt (114856179).
  UDP-D-glucose + [Protein]-L-serine <=> UDP + G13051 (R09315, EC 2.4.1.376). Catalysed by EGF-domain serine glucosyl/xylosyltransferase: poglut1 (114848730).
  UDP-D-glucose + G13052 <=> UDP + G10981 (R09316, EC 2.4.1.-). Catalysed by UDP-glucose:O-linked fucose beta-1,3-glucosyltransferase: b3glcta (114868371), b3glctb (114869264).
  UDP-D-xylose + G03532 <=> UDP + G10913 (R12637, EC 2.4.2.62). Catalysed by xylosyl alpha-1,3-xylosyltransferase: xxylt1 (114854640).

[Other genes on the map]
  pofut4 (114864463): peptide-O-fucosyltransferase [K11257; EC 2.4.1.221]
